Organism: Pelagimonas varians. Proteins placed by automatic annotation (unreviewed entries).

Sub-pathway: 2-dehydro-3-deoxy-D-gluconate from pectin
Step 4 of 5: 5-dehydro-4-deoxy-D-glucuronate isomerase (EC 5.3.1.17). Genes: kduI (PEV8663_02784, A0A238KMV6)
  5-dehydro-4-deoxy-D-glucuronate = 3-deoxy-D-glycero-2,5-hexodiulosonate [RHEA:23896]

Pathway: pectin degradation (glycan metabolism) in Pelagimonas varians.
